Phosphatidylethanolamine biosynthesis in Actinokineospora auranticolor

Class: Phospholipid metabolism. Proteins placed by automatic annotation (unreviewed entries).

Sub-pathway: phosphatidylethanolamine from CDP-diacylglycerol
Step 2 of 2: phosphatidylserine decarboxylase (EC 4.1.1.65). Genes: psd (CLV40_102488, A0A2S6GZB9)
  a 1,2-diacyl-sn-glycero-3-phospho-L-serine + H(+) = a 1,2-diacyl-sn-glycero-3-phosphoethanolamine + CO2 [RHEA:20828]
